L-isoleucine biosynthesis in Suttonella indologenes

Class: Amino-acid biosynthesis. Proteins placed by automatic annotation (unreviewed entries).

Sub-pathway: 2-oxobutanoate from L-threonine
Step 1 of 1: threonine ammonia-lyase (EC 4.3.1.19). Genes: ilvA (NCTC10717_01371, A0A380MYW7)
  L-threonine = 2-oxobutanoate + NH4(+) [RHEA:22108]

Sub-pathway: L-isoleucine from 2-oxobutanoate
Step 1 of 4: acetolactate synthase (EC 2.2.1.6). Genes: ilvH (NCTC10717_02230, A0A380N1R9), ilvI (NCTC10717_02229, A0A380N3U3)
  2 pyruvate + H(+) = (2S)-2-acetolactate + CO2 [RHEA:25249]
Step 2 of 4: ketol-acid reductoisomerase (NADP(+)) (EC 1.1.1.86); ketol-acid reductoisomerase [NAD(P)(+)] (EC 1.1.1.383). Genes: ilvC (NCTC10717_02231, A0A380N112)
  (2R)-2,3-dihydroxy-3-methylbutanoate + NADP(+) = (2S)-2-acetolactate + NADPH + H(+) [RHEA:22068]
  (2R,3R)-2,3-dihydroxy-3-methylpentanoate + NADP(+) = (S)-2-ethyl-2-hydroxy-3-oxobutanoate + NADPH + H(+) [RHEA:13493]
Step 3 of 4: dihydroxy-acid dehydratase (EC 4.2.1.9). Genes: ilvD (NCTC10717_01701, A0A380MZH4)
  (2R,3R)-2,3-dihydroxy-3-methylpentanoate = (S)-3-methyl-2-oxopentanoate + H2O [RHEA:27694]
  (2R)-2,3-dihydroxy-3-methylbutanoate = 3-methyl-2-oxobutanoate + H2O [RHEA:24809]
